A KEGG organism pathway
Organism: Chondrinema litorale (Prokaryotes > Bacteria > Bacteroidota > Chondrinema)
Genes are placed on KEGG's reference pathway by orthology. The organism may not use every step.

## Genes
* OQ292_06030: RNA polymerase sigma factor RpoD/SigA [K03086]
* OQ292_07565: RNA polymerase sigma factor RpoD/SigA [K03086]
* OQ292_14010: RNA polymerase sigma factor RpoD/SigA [K03086]
* rpoN (OQ292_14345): RNA polymerase factor sigma-54 [K03092]

The pathway described above: Flagellar assembly - Chondrinema litorale
KEGG pathway clit02040
Class: Cellular Processes > Cell motility
